EMBL GEMs Streptomyces turgidiscabies Car8: Other Amino Acid Metabolism
Organism: Streptomyces turgidiscabies Car8
4 reactions and 7 genes.
The model file names no subsystems; reactions are grouped by the subsystem or pathway that their identifiers have in BiGG, VMH, KEGG or MetaCyc, so a group may be only a fragment of its pathway.

reaction | equation | compartment | EC | gene rule | PMID
Amidase | H2O + Acetamide -> Acetate + Ammonium | cytosol | 3.5.1.4 | PV735_RS03075 [WP_006377624_1] or PV735_RS37805 [WP_044472872_1] | -
Choline dehydrogenase | Choline + NAD+ -> Betaine aldehyde + H+ + NADH | cytosol | 1.1.1.1 | PV735_RS15110 [WP_044472443_1] or betA [WP_044473133_1] or WP_044473422.1 | -
D amino acid oxidase | D-Alanine + H2O + O2 -> Hydrogen peroxide + Ammonium + Pyruvate | cytosol | 1.4.3.3 | PV735_RS01355 [WP_006373506_1] or PV735_RS01960 [WP_006383709_1] | -
NH4OH dissociation | H+ + Ammonium hydroxide <-> H2O + Ammonium | cytosol | - | - | -